488730.15 (emmamglass/ProbioticsAndWomensHealth): Valine, leucine and isoleucine degradation
Organism: Burkholderia arboris
25 reactions and 84 genes.
The model file names no subsystems; reactions are grouped by the subsystem or pathway that their identifiers have in BiGG, VMH, KEGG or MetaCyc, so a group may be only a fragment of its pathway.
Identifiers like bsem:WJ12_32195 are KEGG genes, often of other species, which seem to stand in for this genome's matching genes.

1. Methylglutaconyl-Coa Hydratase, EC 4.2.1.18
   HMG-CoA ⇌ H2O + 3-Methylglutaconyl-CoA  (cytosol)
   Genes: bsem:WJ12_32195 or bsem:WJ12_28455 or bcew:DM40_3094

2. Isovaleryl-Coa Dehydrogenase, EC 1.3.8.4, 1.3.99.10, 1.3.99.3
   Isovaleryl-CoA + FAD ⇌ Dimethylacryloyl-CoA + FADH2  (cytosol)
   Genes: npp:PP1Y_AT12791 or rpt:Rpal_1908 or bstl:BBJ41_26100 or sen:SACE_5025 or bcn:Bcen_5651 or boz:DBV39_08730 or bub:BW23_5833 or mav:MAV_1877 or mpli:E1742_01165 or brc:BCCGELA001_11595 or bsem:WJ12_08250 or ctes:O987_26515 or sphd:HY78_17745 or eke:EK0264_13625 or ppuu:PputUW4_02601 or fre:Franean1_4497 or rhc:RGUI_0445 or rpa:RPA4798 or bgq:X265_30600 or reh:H16_B0913 or bceo:I35_5197 or bsem:WJ12_21145 or bcj:BCAL2235 or bstl:BBJ41_37940 or cai:Caci_6995 or bstl:BBJ41_37975 or rpt:Rpal_0885

3. Enoyl-Coa Hydratase, 3-Hydroxyisovaleryl-Coa Forming, EC 4.2.1.17
   H2O + Dimethylacryloyl-CoA ⇌ 3-Hydroxyisovaleryl-CoA  (cytosol)
   Genes: mcht:MCHIJ_42380 or bstl:BBJ41_38040 or dex:HWD60_13890 or bpyr:ABD05_04600 or bct:GEM_4082 or bstl:BBJ41_38150 or nao:Y958_07130 or bur:Bcep18194_B1436 or asoc:CB4_02579 or bmec:WJ16_02315

4. Beta-Methylcrotonyl-Coa Carboxylase, EC 6.4.1.4
   ATP + H2CO3 + Dimethylacryloyl-CoA → ADP + Phosphate + H+ + 3-Methylglutaconyl-CoA  (cytosol)
   Genes: bcep:APZ15_22665 or bsem:WJ12_32190

5. (S)-3-Hydroxyisobutyryl-CoA hydro-lyase, EC 4.2.1.17
   Methacrylyl-CoA + H2O ⇌ (S)-3-Hydroxyisobutyryl-CoA  (cytosol)
   Genes: mcht:MCHIJ_42380 or bstl:BBJ41_38040 or dex:HWD60_13890 or bpyr:ABD05_04600 or bct:GEM_4082 or bstl:BBJ41_38150 or nao:Y958_07130 or bur:Bcep18194_B1436 or asoc:CB4_02579 or bmec:WJ16_02315

6. Unsaturated Acyl-Coa Hydratase, EC 4.2.1.17
   2-methyl-3-hydroxy-butyryl-CoA ⇌ Tiglyl-CoA + H2O  (cytosol)
   Genes: mcht:MCHIJ_42380 or bstl:BBJ41_38040 or dex:HWD60_13890 or bpyr:ABD05_04600 or bct:GEM_4082 or bstl:BBJ41_38150 or nao:Y958_07130 or bur:Bcep18194_B1436 or asoc:CB4_02579 or bmec:WJ16_02315

7. Valine Transaminase, EC 2.6.1.42, 2.6.1.6
   L-Valine + 2-Oxoglutarate ⇌ L-Glutamate + 3-Methyl-2-oxobutanoate  (cytosol)
   Genes: bmec:WJ16_13495 or bcm:Bcenmc03_4955

8. Isoleucine Transaminase, EC 2.6.1.42
   L-Isoleucine + 2-Oxoglutarate ⇌ L-Glutamate + 3MOP  (cytosol)
   Genes: bmec:WJ16_13495 or bcm:Bcenmc03_4955

9. BRANCHED-CHAINAMINOTRANSFERLEU-RXN, EC 2.6.1.42, 2.6.1.6, 2.6.1.67
   L-Leucine + 2-Oxoglutarate ⇌ L-Glutamate + 4MOP  (cytosol)
   Genes: bmec:WJ16_13495 or bcm:Bcenmc03_4955

10. L-3-Amino-isobutanoate:2-oxoglutarate aminotransferase, EC 2.6.1.22
   L-3-Amino-isobutyrate + 2-Oxoglutarate ⇌ L-Glutamate + 3-Oxo-2-methylpropanoate  (cytosol)
   Genes: kbs:EPA93_46875

11. (S)-Methylmalonate semialdehyde:NAD+ oxidoreductase, EC 1.2.1.3
   3-Oxo-2-methylpropanoate + H2O + NAD ⇌ Methylmalonate + NADH + 2 H+  (cytosol)
   Genes: bstl:BBJ41_38165 or bcn:Bcen_1806 or bxe:Bxe_A0172 or bstl:BBJ41_29840 or bstl:BBJ41_37850 or bstl:BBJ41_38025 or bct:GEM_3210 or bpyr:ABD05_34095 or bpyr:ABD05_14905 or sld:T261_0279

12. L-Alanine:3-oxopropanoate aminotransferase, EC 2.6.1.18
   L-Alanine + 3-Oxo-2-methylpropanoate ⇌ L-3-Amino-isobutyrate + Pyruvate  (cytosol)
   Genes: bceo:I35_5295

13. 3-methyl-2-oxobutanoate dehydrogenase, 4-Methyl-2-oxopentanoate transforming, EC 1.2.4.4
   TPP + 4MOP + H+ ⇌ 3-Methyl-1-hydroxybutyl-TPP + CO2  (cytosol)
   Genes: bcn:Bcen_0762 or psub:Pelsub_P0923 or phm:PSMK_10410 or bstl:BBJ41_05920

14. L-leucine:NAD+ oxidoreductase(deaminating), EC 1.4.1.9
   L-Leucine + H2O + NAD ⇌ 4MOP + NADH + NH3 + H+  (cytosol)
   Genes: ase:ACPL_4325

15. 3-methyl-2-oxobutanoate dehydrogenase, 3-Methyl-2-oxopentanoate transforming, EC 1.2.4.4
   3MOP + TPP + H+ ⇌ 2-Methyl-1-hydroxybutyl-TPP + CO2  (cytosol)
   Genes: bcn:Bcen_0762 or psub:Pelsub_P0923 or phm:PSMK_10410 or bstl:BBJ41_05920

16. 3-methyl-2-oxobutanoate dehydrogenase, EC 1.2.4.4
   TPP + H+ + 3-Methyl-2-oxobutanoate ⇌ CO2 + 2-Methyl-1-hydroxypropyl-TPP  (cytosol)
   Genes: bcn:Bcen_0762 or psub:Pelsub_P0923 or phm:PSMK_10410 or bstl:BBJ41_05920

17. 3-methyl-2-oxobutanoate dehydrogenase, 2-Methyl-1-hydroxypropyl-ThPP transforming, EC 1.2.4.4
   2-Methyl-1-hydroxypropyl-TPP + Lipoamide ⇌ TPP + S-(2-Methylpropionyl)-dihydrolipoamide  (cytosol)
   Genes: bcn:Bcen_0762 or psub:Pelsub_P0923 or phm:PSMK_10410 or bstl:BBJ41_05920

18. Dihydrolipoyllysine-Residue (2-Methylpropanoyl)Transferase, Isobutyryl-Coa Forming, EC 2.3.1.168
   CoA + S-(2-Methylpropionyl)-dihydrolipoamide ⇌ Dihydrolipoamide + Isobutyryl-CoA  (cytosol)
   Genes: bsem:WJ12_06075

19. L-Valine:NAD+ oxidoreductase(deaminating), EC 1.4.1.-, 1.4.1.23, 1.4.1.9
   H2O + NAD + L-Valine ⇌ NADH + NH3 + H+ + 3-Methyl-2-oxobutanoate  (cytosol)
   Genes: ase:ACPL_4325

20. Acetyl-Coa C-Acyltransferase, EC 2.3.1.16, 2.3.1.9
   2-Methylacetoacetyl-CoA + CoA ⇌ Acetyl-CoA + Propionyl-CoA  (cytosol)
   Genes: bur:Bcep18194_A6046 or bur:Bcep18194_B0263 or hyr:BSY239_2778 or bcep:APZ15_06265

21. Methylmalonate-Semialdehyde Dehydrogenase (Acylating), EC 1.2.1.27
   (2S)-2-methyl-3-oxopropanoate + NAD + CoA ⇌ NADH + CO2 + Propionyl-CoA  (cytosol)
   Genes: bcep:APZ15_10995 or bsem:WJ12_30875 or bur:Bcep18194_B1697 or bcon:NL30_06880

22. Propionyl-Coa Carboxylase, EC 6.4.1.3
   ATP + Propionyl-CoA + H2CO3 → D-methylmalonyl-CoA + ADP + Phosphate + H+  (cytosol)
   Genes: cga:Celgi_2495

23. Methylmalonyl-Coa Epimerase, EC 5.1.99.1
   L-methylmalonyl-CoA ⇌ D-methylmalonyl-CoA  (cytosol)
   Genes: bct:GEM_3732

24. 3-Hydroxy-2-methylpropanoate:NAD+ oxidoreductase, EC 1.1.1.31, 1.1.1.35
   (2R)-3-hydroxy-2-methylpropanoate + NAD ⇌ NADH + H+ + (2S)-2-methyl-3-oxopropanoate  (cytosol)
   Genes: bur:Bcep18194_A5291 or bced:DM42_3941 or ffa:FFWV33_03660 or tbi:Tbis_2099 or sro:Sros_6151 or mauu:NCTC10437_02754 or now:GBF35_33965 or bur:Bcep18194_B0717 or agg:C1N71_08175 or sbh:SBI_04448 or bpm:BURPS1710b_0030

25. (R)-Methylmalonyl-Coa Coa-Carbonylmutase, EC 5.4.99.2
   L-methylmalonyl-CoA ⇌ Succinyl-CoA  (cytosol)
   Genes: lis:LIL_20263

Genes: bsem:WJ12_32195, bsem:WJ12_28455, bcew:DM40_3094, npp:PP1Y_AT12791, rpt:Rpal_1908, bstl:BBJ41_26100, sen:SACE_5025, bcn:Bcen_5651, boz:DBV39_08730, bub:BW23_5833, mav:MAV_1877, mpli:E1742_01165, brc:BCCGELA001_11595, bsem:WJ12_08250, ctes:O987_26515, sphd:HY78_17745, eke:EK0264_13625, ppuu:PputUW4_02601, fre:Franean1_4497, rhc:RGUI_0445, rpa:RPA4798, bgq:X265_30600, reh:H16_B0913, bceo:I35_5197, bsem:WJ12_21145, bcj:BCAL2235, bstl:BBJ41_37940, cai:Caci_6995, bstl:BBJ41_37975, rpt:Rpal_0885, bstl:BBJ41_38165, bcn:Bcen_1806, bxe:Bxe_A0172, bstl:BBJ41_29840, bstl:BBJ41_37850, bstl:BBJ41_38025, bct:GEM_3210, bpyr:ABD05_34095, bpyr:ABD05_14905, sld:T261_0279, bcn:Bcen_0762, psub:Pelsub_P0923, phm:PSMK_10410, bstl:BBJ41_05920, mcht:MCHIJ_42380, bstl:BBJ41_38040, dex:HWD60_13890, bpyr:ABD05_04600, bct:GEM_4082, bstl:BBJ41_38150, nao:Y958_07130, bur:Bcep18194_B1436, asoc:CB4_02579, bmec:WJ16_02315, bmec:WJ16_13495, bcm:Bcenmc03_4955, bur:Bcep18194_A6046, bur:Bcep18194_B0263, hyr:BSY239_2778, bcep:APZ15_06265, bcep:APZ15_10995, bsem:WJ12_30875, bur:Bcep18194_B1697, bcon:NL30_06880, kbs:EPA93_46875, bur:Bcep18194_A5291, bced:DM42_3941, ffa:FFWV33_03660, tbi:Tbis_2099, sro:Sros_6151, mauu:NCTC10437_02754, now:GBF35_33965, bur:Bcep18194_B0717, agg:C1N71_08175, sbh:SBI_04448, bpm:BURPS1710b_0030, ase:ACPL_4325, cga:Celgi_2495, bsem:WJ12_06075, bct:GEM_3732, bcep:APZ15_22665, bsem:WJ12_32190, lis:LIL_20263, bceo:I35_5295